Organism: Calamus simplicifolius
Source: MapMan bin assignment (PLAZA 5.0)

Genes assigned to this bin (1):
- CALSI_Maker00048753

MapMan bin: Cell cycle organisation > mitosis and meiosis > chromatin condensation > condensin II complex > component CAP-D2B
Identifier: 13.3.1.3.1
Parent bin: Cell cycle organisation > mitosis and meiosis > chromatin condensation > condensin II complex
